biotin-carboxyl carrier protein assembly

Organism: Amaranthus hypochondriacus
Source: AhypochondriacusCyc enzyme list, placed on PMN pathways by enzyme name (computationally predicted pathway/genome database)

Reaction steps:
1. a [biotin carboxyl-carrier protein]-L-lysine + biotin + ATP => diphosphate + AMP + a [biotin carboxyl-carrier protein]-N6-biotinyl-L-lysine + H+ (EC 6.3.4.15; BIOTINLIG-RXN)
   enzyme: biotin-[acetyl-CoA-carboxylase] ligase, encoded by AH009000
2. 2 [biotin carboxyl-carrier protein]-N6-biotinyl-L-lysine => a [biotin carboxyl-carrier-protein dimer]-N6-biotinyl-L-lysine (RXN-7101; spontaneous)
3. a [biotin carboxyl-carrier-protein dimer]-N6-biotinyl-L-lysine + hydrogen carbonate + ATP => phosphate + a [carboxyl-carrier protein dimer]-N6-carboxybiotinyl-L-lysine + ADP + H+ (EC 6.3.4.14; BIOTIN-CARBOXYL-RXN)
   enzyme: biotin carboxylase, encoded by AH014342, AH021217, AH008584
   follows step 4
4. acetyl-CoA + a [carboxyl-carrier protein dimer]-N6-carboxybiotinyl-L-lysine => malonyl-CoA + a [biotin carboxyl-carrier-protein dimer]-N6-biotinyl-L-lysine (EC 2.1.3.15; RXN0-5055)
   no enzyme is linked to this step in the database

Genes (4): AH009000, AH014342, AH021217, AH008584

Identifier: PWY0-1264
Synonyms: BCCP assembly; [biotin-carboxyl carrier protein]
Pathway class: Generation of Precursor Metabolites and Energy
Linked pathways: acetyl-CoA -> pyruvate decarboxylation to acetyl CoA; malonyl-CoA -> fatty acid biosynthesis initiation I
Evidence in the reference record: experimental

Summary (from the reference record of this pathway):
General Background Biotin-dependent carboxylases constitute a group of enzymes with many common features in structure and mechanism. These enzymes have been identified in prokaryotic and eukaryotic organisms. Some members of this family include acetyl-CoA carboxylase, propionyl-CoA carboxylase, pyruvate decarboxylase and the Propionibacterium freudenreichii transcarboxylase [PMID 8366018]. These enzymes are involved in various metabolic reactions such as lipogenesis, gluconeogenesis, and amino acid metabolism. Another group of bioin-dependent enzymes are the decarboxylases mediating sodium transport [PMID 2896195] (for an example, see biotin-dependent malonate decarboxylase from Malonomonas rubra). The different biotin-dependent enzymes have different architectures in different organisms. For example, eukaryotic acetyl-CoA carboxylases contain three functional modules in one large polypeptide (biotin carboxylase/biotin-carboxyl-carrier protein/carboxyltransferase), eukaryotic propionyl-CoA-carboxylases and bifunctional acetyl/propionyl-CoA carboxylases of Mycobacteria are composed of a coupled biotin carboxylase/biotin-carboxyl-carrier protein polypeptide and separate carboxyltransferase proteins, while all the subunits of Escherichia coli acetyl-CoA carboxylase exist as single proteins [PMID 8102604, 7909542, 8772169]. About This Pathway The enzyme acetyl-CoA carboxylase is one of the key enzymes in the biosynthesis of fatty acids (see superpathway of fatty acid biosynthesis initiation (E. coli)). The Escherichia coli K-12 enzyme complex is composed of two catalytic units and one carrier protein, encoded by four different genes. The catalytic units are biotin carboxylase (BC), a homodimer encoded by the accC gene, and acetyl-CoA carboxylase (ACCT), an α2β2 tetramer, encoded by the accA and accD genes. The carrier protein is the biotin carboxyl carrier protein (BCCP), a homodimer encoded by the accB gene. The BCCP monomer is biotinylated by the enzyme biotin-[acetyl-CoA-carboxylase] ligase. Following dimerization of the biotinylated monomers, biotin carboxylase (BC) catalyzes the addition of CO2 to the carrier protein dimer, forming a carboxylated-biotinylated [BCCP dimer] (carboxy-BCCP). a carboxylated-biotinylated [BCCP dimer] in turn is the substrate for ACCT, which transfers the carboxy group to acetyl-CoA, resulting in the formation of malonyl-CoA and the regeneration of biotin carboxyl carrier protein (dimer). Both biotinylation and carboxylation of the carrier protein require ATP, while the last step, transfer of the carboxy group to acetyl-CoA, does not [PMID 15749055]. The pathway has been summarized by the EC reaction 6.4.1.2, as follows: ATP + acetyl-CoA + hydrogencarbonate → malonyl-CoA + ADP + phosphate + H+
